Pathway: Lipoic acid metabolism - Malacoplasma penetrans
KEGG pathway mpe00785
Organism: Malacoplasma penetrans (Prokaryotes > Bacteria > Mycoplasmatota > Malacoplasma)
Projected from a reference pathway through KEGG orthologs, so not all of it need apply to this organism.
Class: Metabolism > Metabolism of cofactors and vitamins

Pyruvate oxidation, pyruvate => acetyl-CoA (module M00307, complete in this genome):
Step 1: Pyruvate + Thiamin diphosphate => 2-(alpha-Hydroxyethyl)thiamine diphosphate. Pyruvate + Thiamin diphosphate <=> 2-(alpha-Hydroxyethyl)thiamine diphosphate + CO2 (R00014, EC 1.2.4.1). Catalysed by pyruvate dehydrogenase E1 component subunit alpha: MYPE5080; pyruvate dehydrogenase E1 component subunit beta: MYPE5090.
Step 2: 2-(alpha-Hydroxyethyl)thiamine diphosphate + Enzyme N6-(lipoyl)lysine <=> [Dihydrolipoyllysine-residue acetyltransferase] S-acetyldihydrolipoyllysine + Thiamin diphosphate (R03270, EC 1.2.4.1). Catalysed by pyruvate dehydrogenase E1 component subunit alpha: MYPE5080; pyruvate dehydrogenase E1 component subunit beta: MYPE5090.
Step 3: [Dihydrolipoyllysine-residue acetyltransferase] S-acetyldihydrolipoyllysine => Acetyl-CoA + Enzyme N6-(dihydrolipoyl)lysine. Acetyl-CoA + Enzyme N6-(dihydrolipoyl)lysine <=> CoA + [Dihydrolipoyllysine-residue acetyltransferase] S-acetyldihydrolipoyllysine (R02569, EC 2.3.1.12). Catalysed by pyruvate dehydrogenase E2 component (dihydrolipoyllysine-residue acetyltransferase): MYPE5100.
* Alternative to steps 1-3: Pyruvate => Acetyl-CoA. Pyruvate + CoA + NAD+ <=> Acetyl-CoA + CO2 + NADH + H+ (R00209, EC 1.2.1.104). Catalysed by pyruvate dehydrogenase E1 component subunit alpha: MYPE5080; pyruvate dehydrogenase E1 component subunit beta: MYPE5090; dihydrolipoyl dehydrogenase: MYPE5110; pyruvate dehydrogenase E2 component (dihydrolipoyllysine-residue acetyltransferase): MYPE5100.
Step 4: Enzyme N6-(dihydrolipoyl)lysine <=> Enzyme N6-(lipoyl)lysine. Enzyme N6-(dihydrolipoyl)lysine + NAD+ <=> Enzyme N6-(lipoyl)lysine + NADH + H+ (R07618, EC 1.8.1.4). Catalysed by dihydrolipoyl dehydrogenase: MYPE5110.

Further reactions:
* Dihydrolipoylprotein <=> Lipoylprotein. Dihydrolipoylprotein + NAD+ <=> Lipoylprotein + NADH + H+ (R03815, EC 1.8.1.4). Catalysed by dihydrolipoyl dehydrogenase: MYPE5110.
* (R)-Lipoate => Lipoyl-AMP. ATP + (R)-Lipoate <=> Diphosphate + Lipoyl-AMP (R07770, EC 6.3.1.20). Catalysed by lipoate---protein ligase: MYPE8650.
* Octanoic acid => [Lipoyl-carrier protein E2]-N6-octanoyl-L-lysine. ATP + Octanoic acid + Lipoyl-carrier protein E2 <=> [Lipoyl-carrier protein E2]-N6-octanoyl-L-lysine + AMP + Diphosphate (R12429, EC 6.3.1.20). Catalysed by lipoate---protein ligase: MYPE8650.
* (R)-Lipoate => Lipoylprotein. ATP + (R)-Lipoate + Glycine cleavage system H <=> Lipoylprotein + AMP + Diphosphate (R12433, EC 6.3.1.20). Catalysed by lipoate---protein ligase: MYPE8650.
* Dihydrolipoate => Dihydrolipoyl-AMP. ATP + Dihydrolipoate <=> Dihydrolipoyl-AMP + Diphosphate (R12434). Catalysed by lipoate---protein ligase: MYPE8650.
* (R)-Lipoate => Enzyme N6-(lipoyl)lysine. ATP + (R)-Lipoate + Lipoyl-carrier protein E2 <=> Enzyme N6-(lipoyl)lysine + AMP + Diphosphate (R12449, EC 6.3.1.20). Catalysed by lipoate---protein ligase: MYPE8650.

Modules complete in this genome:
* Pyruvate oxidation, pyruvate => acetyl-CoA (M00307)
